Organism: Crossiella CA-258035, genome GCF_030064675.1 (Actinomycetota); 6 of 9 orthologous groups of one pathway present.

- SecA, Preprotein translocase subunit SecA (COG0653): N8J89_RS04905 (WP_283663160.1, 935 aa), N8J89_RS16740 (WP_283665278.1, 754 aa), N8J89_RS25165 (WP_283659473.1, 759 aa)
- SecE, Preprotein translocase subunit SecE (COG0690): N8J89_RS07775 (WP_283663661.1, 71 aa), N8J89_RS38660 (WP_283661829.1, 132 aa)
- SecY, Preprotein translocase subunit SecY (COG0201): N8J89_RS38365 (WP_252480565.1, 437 aa)
- Srp, Signal recognition particle GTPase Srp/Ffh (COG0541): N8J89_RS33875 (WP_252481989.1, 518 aa)
- FtsY, Signal recognition particle GTPase FtsY (COG0552): N8J89_RS33910 (WP_283666316.1, 431 aa)
- YidC, Membrane protein insertase Oxa1/YidC/SpoIIIJ (COG0706): N8J89_RS30705 (WP_283660483.1, 222 aa), N8J89_RS41680 (WP_283662340.1, 368 aa)
Not found in this genome: SecB (COG1952), SecG (COG1314), Oxa1 (COG1422)

Pathway or system: Sec pathway.
